Organism: Neptunomonas qingdaonensis. Proteins placed by automatic annotation (unreviewed entries).

Member: 3-hydroxyisobutyrate dehydrogenase (EC 1.1.1.31). Genes: SAMN05216175_105247 (A0A1I2R7H5)
  3-hydroxy-2-methylpropanoate + NAD(+) = 2-methyl-3-oxopropanoate + NADH + H(+) [RHEA:17681]

Pathway: L-valine degradation (amino-acid degradation) in Neptunomonas qingdaonensis.
